5-phospho-alpha-D-ribose 1-diphosphate biosynthesis in Pseudomonas spelaei

Class: Metabolic intermediate biosynthesis. Proteins placed by automatic annotation (unreviewed entries).

Sub-pathway: 5-phospho-alpha-D-ribose 1-diphosphate from D-ribose 5-phosphate (route I)
Step 1 of 1: ribose-phosphate diphosphokinase (EC 2.7.6.1). Genes: prs (GNF76_03870, A0A6I3VZV6)
  D-ribose 5-phosphate + ATP = 5-phospho-alpha-D-ribose 1-diphosphate + AMP + H(+) [RHEA:15609]

Sub-pathway: 5-phospho-alpha-D-ribose 1-diphosphate from D-ribose 5-phosphate (route II)
Step 3 of 3: ribose 1,5-bisphosphate phosphokinase (EC 2.7.4.23). Genes: phnN (GNF76_11375, A0A6I3WA80)
  alpha-D-ribose 1,5-bisphosphate + ATP = 5-phospho-alpha-D-ribose 1-diphosphate + ADP [RHEA:20109]

Not placed at a step:
Member: phosphopentomutase (EC 5.4.2.7). Genes: deoB (GNF76_05310, A0A6I3VZA3)
  2-deoxy-alpha-D-ribose 1-phosphate = 2-deoxy-D-ribose 5-phosphate [RHEA:27658]
  alpha-D-ribose 1-phosphate = D-ribose 5-phosphate [RHEA:18793]
